Helicobacter pylori Hp_TH2099
=============================

Carbohydrate-active enzymes of this genome, by CAZy family (locus or protein name [GenBank protein]).
Taxonomy ID: 210
Lineage: cellular organisms; Bacteria; Pseudomonadati; Campylobacterota; Epsilonproteobacteria; Campylobacterales; Helicobacteraceae; Helicobacter
Glycoside Hydrolases (GH) in 3 proteins; GlycosylTransferases (GT) in 22 proteins; Carbohydrate Esterases (CE) in 1 proteins; Carbohydrate-Binding Modules (CBM) in 1 proteins

GH23
  C1I82_03230 [AYQ45051.1]
GH23+CBM50
  C1I82_07875 [AYQ45784.1]
GH33
  C1I82_02895 [AYQ44996.1]
GT2
  C1I82_00540 [AYQ44612.1]
GT4
  C1I82_02110 [AYQ44880.1]
GT8
  C1I82_00840 [AYQ44663.1]
  C1I82_01070 (fragment) [AYQ44704.1]
  C1I82_05455 (fragment) [AYQ45858.1]
  C1I82_07080 [AYQ45652.1]
GT9
  C1I82_02375 [AYQ44908.1]
  C1I82_05905 (WaaF) [AYQ45463.1]
  C1I82_01430 (WaaC) [AYQ44765.1]
  C1I82_06390 [AYQ45547.1]
GT11
  C1I82_00495 [AYQ44606.1]
GT19
  C1I82_04295 [AYQ45219.1]
GT25
  C1I82_03965 [AYQ45165.1]
  C1I82_04080 [AYQ45185.1]
GT28
  C1I82_05705 (MurG) [AYQ45432.1]
GT30
  C1I82_04745 [AYQ45284.1]
GT51
  C1I82_02980 [AYQ45011.1]
GT82
  C1I82_01120 [AYQ44713.1]
GT119
  C1I82_03655 [AYQ45836.1]
  C1I82_07810 [AYQ45772.1]
GT121
  C1I82_05145 [AYQ45341.1]
GTnc
  C1I82_01665 [AYQ44809.1]
CE11
  C1I82_05210 [AYQ45352.1]